Organism: Calamus simplicifolius
Source: MapMan bin assignment (PLAZA 5.0)

Genes assigned to this bin (3):
- CALSI_Maker00003163
- CALSI_Maker00002356
- CALSI_Maker00024576

MapMan bin: External stimuli response > light > UV-A/blue light > PLP-mediated photoperception > photoreceptor (PLP)
Identifier: 26.1.2.4.1
Parent bin: External stimuli response > light > UV-A/blue light > PLP-mediated photoperception
